MapMan bin: Redox homeostasis > enzymatic reactive oxygen scavenging > superoxide dismutase activities > copper/zinc superoxide dismutase (CSD)
Species: Populus trichocarpa
Database: MapMan bin assignment (PLAZA 5.0)
Identifier: 10.2.1.3
Parent bin: Redox homeostasis > enzymatic reactive oxygen scavenging > superoxide dismutase activities

Genes assigned to this bin (6):
- LOC18098251 (superoxide dismutase [Cu-Zn], chloroplastic)
- LOC18098883 (superoxide dismutase [Cu-Zn] 2)
- LOC7473899 (superoxide dismutase [Cu-Zn])
- LOC7474659 (superoxide dismutase [Cu-Zn] 2)
- LOC7491043 (superoxide dismutase [Cu-Zn] 2)
- LOC7491174 (superoxide dismutase [Cu-Zn], chloroplastic)
